L-kynurenine degradation in Haloferax mucosum ATCC BAA-1512

Class: Amino-acid degradation. Proteins placed by automatic annotation (unreviewed entries).

Sub-pathway: L-alanine and anthranilate from L-kynurenine
Step 1 of 1: kynureninase (EC 3.7.1.3). Genes: C440_05485 (M0IH81)
  3-hydroxy-L-kynurenine + H2O = 3-hydroxyanthranilate + L-alanine + H(+) [RHEA:25143]
  L-kynurenine + H2O = anthranilate + L-alanine + H(+) [RHEA:16813]
